# Sulfur metabolism - Fervidobacterium gondwanense
KEGG pathway fgw00920
Organism: Fervidobacterium gondwanense (Prokaryotes > Bacteria > Thermotogota > Fervidobacterium)
Genes are placed on KEGG's reference pathway by orthology. The organism may not use every step.
Only part of this genome's gene assignments is listed here.
Class: Metabolism > Energy metabolism

Reactions
* L-Serine => O-Acetyl-L-serine. L-Serine + Acetyl-CoA <=> O-Acetyl-L-serine + CoA (R00586, EC 2.3.1.30). Catalysed by serine O-acetyltransferase: QO060_07940.

Modules complete in this genome
* Cysteine biosynthesis, serine => cysteine (M00021)
